Glutathione metabolism in Saimiri boliviensis boliviensis

Class: Sulfur metabolism. Proteins placed by automatic annotation (unreviewed entries).

Member: gamma-glutamyltransferase (EC 2.3.2.2); glutathione gamma-glutamate hydrolase (EC 3.4.19.13). Genes: ENSSBOG00000034614.1 (A0A2K6UYY4)
  an N-terminal (5-L-glutamyl)-[peptide] + an alpha-amino acid = 5-L-glutamyl amino acid + an N-terminal L-alpha-aminoacyl-[peptide] [RHEA:23904]
  glutathione + H2O = L-cysteinylglycine + L-glutamate [RHEA:28807]
  an S-substituted glutathione + H2O = an S-substituted L-cysteinylglycine + L-glutamate [RHEA:59468]
Member: glutathione gamma-glutamate hydrolase (EC 3.4.19.13); gamma-glutamyltransferase (EC 2.3.2.2); leukotriene-C4 hydrolase (EC 3.4.19.14). Genes: ENSSBOG00000035403.1 (A0A2K6V3D7)
  glutathione + H2O = L-cysteinylglycine + L-glutamate [RHEA:28807]
  an S-substituted glutathione + H2O = an S-substituted L-cysteinylglycine + L-glutamate [RHEA:59468]
  an N-terminal (5-L-glutamyl)-[peptide] + an alpha-amino acid = 5-L-glutamyl amino acid + an N-terminal L-alpha-aminoacyl-[peptide] [RHEA:23904]
  leukotriene C4 + H2O = leukotriene D4 + L-glutamate [RHEA:31563]
  S-[(2E,6E,10E)-geranylgeranyl]-L-glutathione + H2O = S-[(2E,6E,10E)-geranylgeranyl]-L-cysteinylglycine + L-glutamate [RHEA:65120]
Member: glutathione gamma-glutamate hydrolase (EC 3.4.19.13); gamma-glutamyltransferase (EC 2.3.2.2). Genes: ENSSBOG00000027087.1 (A0A2K6TN37)
  an S-substituted glutathione + H2O = an S-substituted L-cysteinylglycine + L-glutamate [RHEA:59468]
  an N-terminal (5-L-glutamyl)-[peptide] + an alpha-amino acid = 5-L-glutamyl amino acid + an N-terminal L-alpha-aminoacyl-[peptide] [RHEA:23904]
  glutathione + H2O = L-cysteinylglycine + L-glutamate [RHEA:28807]
Member: glutathione gamma-glutamate hydrolase (EC 3.4.19.13); gamma-glutamyltransferase (EC 2.3.2.2); leukotriene-C4 hydrolase (EC 3.4.19.14). Genes: ENSSBOG00000035403.1 (A0A2K6V3E0)
  an S-substituted glutathione + H2O = an S-substituted L-cysteinylglycine + L-glutamate [RHEA:59468]
  an N-terminal (5-L-glutamyl)-[peptide] + an alpha-amino acid = 5-L-glutamyl amino acid + an N-terminal L-alpha-aminoacyl-[peptide] [RHEA:23904]
  glutathione + H2O = L-cysteinylglycine + L-glutamate [RHEA:28807]
  leukotriene C4 + H2O = leukotriene D4 + L-glutamate [RHEA:31563]
  S-[(2E,6E,10E)-geranylgeranyl]-L-glutathione + H2O = S-[(2E,6E,10E)-geranylgeranyl]-L-cysteinylglycine + L-glutamate [RHEA:65120]
